Dimethylallyl diphosphate biosynthesis in Crocosphaera watsonii WH 8501

Class: Isoprenoid biosynthesis. Proteins placed by automatic annotation (unreviewed entries).

Sub-pathway: dimethylallyl diphosphate from (2E)-4-hydroxy-3-methylbutenyl diphosphate
Step 1 of 1: 4-hydroxy-3-methylbut-2-enyl diphosphate reductase (EC 1.17.7.4). Genes: ispH (CwatDRAFT_4968, Q4C6T2)
  isopentenyl diphosphate + 2 oxidized [2Fe-2S]-[ferredoxin] + H2O = (2E)-4-hydroxy-3-methylbut-2-enyl diphosphate + 2 reduced [2Fe-2S]-[ferredoxin] + 2 H(+) [RHEA:24488]
  dimethylallyl diphosphate + 2 oxidized [2Fe-2S]-[ferredoxin] + H2O = (2E)-4-hydroxy-3-methylbut-2-enyl diphosphate + 2 reduced [2Fe-2S]-[ferredoxin] + 2 H(+) [RHEA:24825]
